A KEGG organism pathway
Organism: Billgrantia sulfidoxydans (Prokaryotes > Bacteria > other Gammaproteobacteria > Billgrantia)
Projected from a reference pathway through KEGG orthologs, so not all of it need apply to this organism.

[Interactions and regulation (reference wiring, genes placed by orthology)]
- HNO51_17630 [iscS] activates HNO51_07695 [TST]/HNO51_14620 [TST]/HNO51_15675 [TST].
- HNO51_17630 [iscS] activates tusA/HNO51_04210 [tusA].
- tusA/HNO51_04210 [tusA] activates tusD.
- tusD activates tusC and HNO51_10515 [tusE].
- HNO51_10515 [tusE] activates mnmA by binding.
- HNO51_17630 [iscS] activates moeB.
- dsrH activates tusC.
- HNO51_17630 [iscS] activates thiI.

[Genes]
- HNO51_17630: aminotransferase class V-fold PLP-dependent enzyme [K04487; EC 2.8.1.7]
- HNO51_07695: sulfurtransferase [K01011; EC 2.8.1.1, 2.8.1.2]
- HNO51_14620: sulfurtransferase [K01011; EC 2.8.1.1, 2.8.1.2]
- HNO51_15675: sulfurtransferase [K01011; EC 2.8.1.1, 2.8.1.2]
- HNO51_04210: sulfurtransferase TusA family protein [K04085; EC 2.8.1.-]
- tusA (HNO51_14105): sulfurtransferase TusA [K04085; EC 2.8.1.-]
- dsrH (HNO51_10510): sulfurtransferase complex subunit TusB [K07237]
- tusC (HNO51_10505): sulfurtransferase complex subunit TusC [K07236]
- tusD (HNO51_10500): sulfurtransferase complex subunit TusD [K07235; EC 2.8.1.-]
- [EC:2.8.1.-]
- HNO51_10515: TusE/DsrC/DsvC family sulfur relay protein [K11179; EC 2.8.1.-]
- mnmA (HNO51_06750): tRNA 2-thiouridine(34) synthase MnmA [K00566; EC 2.8.1.13]
- moaE (HNO51_09510): molybdopterin synthase catalytic subunit MoaE [K03635; EC 2.8.1.12]
- moaA (HNO51_01260): GTP 3',8-cyclase MoaA [K03639; EC 4.1.99.22]
- moaA (HNO51_09515): GTP 3',8-cyclase MoaA [K03639; EC 4.1.99.22]
- moeB (HNO51_13495): molybdopterin-synthase adenylyltransferase MoeB [K21029; EC 2.7.7.80]
- moaC (HNO51_09505): cyclic pyranopterin monophosphate synthase MoaC [K03637; EC 4.6.1.17]
- moaB (HNO51_01240): molybdenum cofactor biosynthesis protein [K03638; EC 2.7.7.75]
- moaB (HNO51_10530): molybdenum cofactor biosynthesis protein [K03638; EC 2.7.7.75]
- thiI (HNO51_11780): tRNA 4-thiouridine(8) synthase ThiI [K03151; EC 2.8.1.4]
- thiS (HNO51_20090): sulfur carrier protein ThiS [K03154]

This pathway is Sulfur relay system - Billgrantia sulfidoxydans.
KEGG pathway hsx04122
Class: Genetic Information Processing > Folding, sorting and degradation
